Protoporphyrin-IX biosynthesis in Actinocrinis puniceicyclus

Class: Porphyrin-containing compound metabolism. Proteins placed by automatic annotation (unreviewed entries).

Sub-pathway: 5-aminolevulinate from L-glutamyl-tRNA(Glu)
Step 1 of 2: glutamyl-tRNA reductase (EC 1.2.1.70). Genes: hemA (KGA66_18545, A0A8J8BDB0)
  (S)-4-amino-5-oxopentanoate + tRNA(Glu) + NADP(+) = L-glutamyl-tRNA(Glu) + NADPH + H(+) [RHEA:12344]
Step 2 of 2: glutamate-1-semialdehyde 2,1-aminomutase (EC 5.4.3.8). Genes: hemL (KGA66_03905, A0A8J7WMH1)
  (S)-4-amino-5-oxopentanoate = 5-aminolevulinate [RHEA:14265]

Sub-pathway: coproporphyrinogen-III from 5-aminolevulinate
Step 1 of 4: porphobilinogen synthase (EC 4.2.1.24). Genes: hemB (KGA66_18560, A0A8J7WME5)
  2 5-aminolevulinate = porphobilinogen + 2 H2O + H(+) [RHEA:24064]
Step 4 of 4: uroporphyrinogen decarboxylase (EC 4.1.1.37). Genes: hemE (KGA66_08530, A0A8J7WMW9)
  uroporphyrinogen III + 4 H(+) = coproporphyrinogen III + 4 CO2 [RHEA:19865]
